Organism: Allocoleopsis franciscana PCC 7113. Proteins placed by automatic annotation (unreviewed entries).

Sub-pathway: FMN from riboflavin (ATP route)
Step 1 of 1: riboflavin kinase (EC 2.7.1.26); FAD synthase (EC 2.7.7.2). Genes: Mic7113_4702 (K9WIY8)
  riboflavin + ATP = FMN + ADP + H(+) [RHEA:14357]
  FMN + ATP + H(+) = FAD + diphosphate [RHEA:17237]

Pathway: FMN biosynthesis (cofactor biosynthesis) in Allocoleopsis franciscana PCC 7113.
